ecModel_batch (Yeast-Species-GEMs, ec_Saccharomyces_eubayanus_GEM): Longevity regulating pathway - multiple species
Organism: Saccharomyces eubayanus
9 reactions and 9 genes.

1. adenylate cyclase (r_0147), EC 4.6.1.1
   ATP => 3',5'-cyclic AMP + diphosphate  (cytoplasm)
   Genes: CYR1

2. nicotinamidase (r_0781), EC 3.5.1.19
   H2O + nicotinamide => ammonium + nicotinate  (cytoplasm)
   Genes: PNC1

3. catalase (No1) (r_0255No1)
   2 hydrogen peroxide + 2.2222e-09 prot_A0A0L8RK92 => 2 H2O + oxygen  (cytoplasm)
   Genes: CTT1

4. catalase (No1) (r_0256No1)
   2 hydrogen peroxide [peroxisome] + 2.2222e-09 prot_A0A0L8RPJ1 [cytoplasm] => 2 H2O [peroxisome] + oxygen [peroxisome]
   Genes: CTA1

5. NAD nucleosidase nuclear (arm) (arm_r_0767)
   H2O + NAD => pmet_r_0767  (nucleus)
   Genes: SIR2 or HST4 or HST1 or HST3 or HST2

6. NAD nucleosidase nuclear (No1) (r_0767No1)
   pmet_r_0767 [nucleus] + 2.0129e-05 prot_A0A0L8RLV5 [cytoplasm] => ADP-ribose [nucleus] + H+ [nucleus] + nicotinamide [nucleus]
   Genes: SIR2

7. NAD nucleosidase nuclear (No2) (r_0767No2)
   pmet_r_0767 [nucleus] + 2.0129e-05 prot_A0A0L8RN98 [cytoplasm] => ADP-ribose [nucleus] + H+ [nucleus] + nicotinamide [nucleus]
   Genes: HST4

8. NAD nucleosidase nuclear (No3) (r_0767No3)
   pmet_r_0767 [nucleus] + 2.0129e-05 prot_A0A0L8RAU2 [cytoplasm] => ADP-ribose [nucleus] + H+ [nucleus] + nicotinamide [nucleus]
   Genes: HST3

9. NAD nucleosidase nuclear (No4) (r_0767No4)
   pmet_r_0767 [nucleus] + 2.0129e-05 prot_A0A0L8RAS1 [cytoplasm] => ADP-ribose [nucleus] + H+ [nucleus] + nicotinamide [nucleus]
   Genes: HST2